Organism: Punica granatum
Source: MapMan bin assignment (PLAZA 5.0)

Genes assigned to this bin (1):
- PGR042G1967

MapMan bin: Protein homeostasis > proteolysis > metallopeptidase activities > aminopeptidase activities > M24-class methionyl aminopeptidase (MAP2)
Identifier: 19.4.5.6.2
Parent bin: Protein homeostasis > proteolysis > metallopeptidase activities > aminopeptidase activities
